Synthesis and degradation of ketone bodies in unclassified Erysipelotrichaceae (metagenomic species pangenome msp_0500)
Subsystem of Gut microbiome atlas model msp_0500, a genome-scale metabolic model of unclassified Erysipelotrichaceae (metagenomic species pangenome msp_0500). It holds 3 reactions.
The model file names no subsystems; reactions are grouped by the subsystem or pathway that their identifiers have in BiGG, VMH, KEGG or MetaCyc, so a group may be only a fragment of its pathway.

1. (S)-3-Hydroxy-3-methylglutaryl-CoA acetoacetate-lyase (rxn00991), EC 4.1.3.4
   HMG-CoA <=> Acetyl-CoA + Acetoacetate  (cytosol)

2. Succinyl-CoA:3-oxo-acid CoA-transferase (rxn00290), EC 2.8.3.5
   Succinyl-CoA + Acetoacetate <=> Succinate + Acetoacetyl-CoA  (cytosol)

3. (R)-3-Hydroxybutanoate:NAD+ oxidoreductase (rxn00992), EC 1.1.1.30
   NAD + (R)-3-Hydroxybutanoate <=> NADH + H+ + Acetoacetate  (cytosol)